AGORA2 Streptomyces massiliensis AP10: Fatty acid synthesis (part 2 of 3)
Organism: Streptomyces massiliensis AP10
144 reactions and 65 genes.

51. 12-methyl-3-hydroxy-tetra-decanoyl-ACP hydro-lyase, EC 4.2.1.59
   12-methyl-3-hydroxy-tetra-decanoyl-ACP => 12-methyl-trans-tetra-dec-2-enoyl-ACP + H2O  (cytosol)

52. 12mtmrs2eACP[c][e]:nad[c]P+ oxidoreductase (A-specific), EC 1.3.1.10
   12-methyl-trans-tetra-dec-2-enoyl-ACP + H+ + NADPH => 12-methyl-tetra-decanoyl-ACP + NADP+  (cytosol)
   Genes: Streptomyces_massiliensis_AP10.RAST.CDS.2855

53. 12-methyl-tetra-decanoyl-ACPmalonyl-[acyl-carrier-protein] C-acyltransferase (decarboxylating), EC 2.3.1.41
   12-methyl-tetra-decanoyl-ACP + H+ + Malonyl-[acyl-carrier protein] => 14-methyl-3-oxo-hexa-decanoyl-ACP + acyl carrier protein + CO2  (cytosol)
   Genes: (Streptomyces_massiliensis_AP10.RAST.CDS.4523 or Streptomyces_massiliensis_AP10.RAST.CDS.1356 or Streptomyces_massiliensis_AP10.RAST.CDS.7219 or Streptomyces_massiliensis_AP10.RAST.CDS.6797 or Streptomyces_massiliensis_AP10.RAST.CDS.6329) and (Streptomyces_massiliensis_AP10.RAST.CDS.1898 or Streptomyces_massiliensis_AP10.RAST.CDS.1907 or Streptomyces_massiliensis_AP10.RAST.CDS.6031 or Streptomyces_massiliensis_AP10.RAST.CDS.6327 or Streptomyces_massiliensis_AP10.RAST.CDS.6330 or Streptomyces_massiliensis_AP10.RAST.CDS.4538)

54. 14-methyl-3-oxo-hexa-decanoyl-ACPNADP+ oxidoreductase, EC 1.1.1.100
   14-methyl-3-oxo-hexa-decanoyl-ACP + H+ + NADPH <=> 14-methyl-3-hydroxy-hexa-decanoyl-ACP + NADP+  (cytosol)
   Genes: Streptomyces_massiliensis_AP10.RAST.CDS.2708 or Streptomyces_massiliensis_AP10.RAST.CDS.6362 or Streptomyces_massiliensis_AP10.RAST.CDS.6363 or Streptomyces_massiliensis_AP10.RAST.CDS.6348 or Streptomyces_massiliensis_AP10.RAST.CDS.2946 or Streptomyces_massiliensis_AP10.RAST.CDS.6468 or Streptomyces_massiliensis_AP10.RAST.CDS.2155 or Streptomyces_massiliensis_AP10.RAST.CDS.3639 or Streptomyces_massiliensis_AP10.RAST.CDS.4329 or Streptomyces_massiliensis_AP10.RAST.CDS.1696 or Streptomyces_massiliensis_AP10.RAST.CDS.4407 or Streptomyces_massiliensis_AP10.RAST.CDS.89 or Streptomyces_massiliensis_AP10.RAST.CDS.2472 or Streptomyces_massiliensis_AP10.RAST.CDS.6909 or Streptomyces_massiliensis_AP10.RAST.CDS.6343 or Streptomyces_massiliensis_AP10.RAST.CDS.3539 or Streptomyces_massiliensis_AP10.RAST.CDS.3640 or Streptomyces_massiliensis_AP10.RAST.CDS.820 or Streptomyces_massiliensis_AP10.RAST.CDS.3761 or Streptomyces_massiliensis_AP10.RAST.CDS.6686 or Streptomyces_massiliensis_AP10.RAST.CDS.2823 or Streptomyces_massiliensis_AP10.RAST.CDS.5622 or Streptomyces_massiliensis_AP10.RAST.CDS.4406 or Streptomyces_massiliensis_AP10.RAST.CDS.375

55. 14-methyl-3-hydroxy-hexa-decanoyl-ACP hydro-lyase, EC 4.2.1.59
   14-methyl-3-hydroxy-hexa-decanoyl-ACP => 14-methyl-trans-hexa-dec-2-enoyl-ACP + H2O  (cytosol)

56. 14mtpalm2eACP[c][e]:nad[c]P+ oxidoreductase (A-specific), EC 1.3.1.10
   14-methyl-trans-hexa-dec-2-enoyl-ACP + H+ + NADPH => 14-methyl-hexa-decanoyl-ACP + NADP+  (cytosol)
   Genes: Streptomyces_massiliensis_AP10.RAST.CDS.2855

57. 14-methyl-trans-hexa-dec-2-enoyl-ACPNAD+ oxidoreductase (A-specific), EC 1.3.1.9
   14-methyl-trans-hexa-dec-2-enoyl-ACP + H+ + NADH => 14-methyl-hexa-decanoyl-ACP + NAD+  (cytosol)
   Genes: Streptomyces_massiliensis_AP10.RAST.CDS.4280

58. 12-methyl-trans-tetra-dec-2-enoyl-ACPNAD+ oxidoreductase (A-specific), EC 1.3.1.9
   12-methyl-trans-tetra-dec-2-enoyl-ACP + H+ + NADH => 12-methyl-tetra-decanoyl-ACP + NAD+  (cytosol)
   Genes: Streptomyces_massiliensis_AP10.RAST.CDS.4280

59. 10-methyl-trans-dodec-2-enoyl-ACPNAD+ oxidoreductase (A-specific), EC 1.3.1.9
   10-methyl-trans-dodec-2-enoyl-ACP + H+ + NADH => 10-methyl-dodecanoyl-ACP + NAD+  (cytosol)
   Genes: Streptomyces_massiliensis_AP10.RAST.CDS.4280

60. 8-methyl-trans-dec-2-enoyl-ACPNAD+ oxidoreductase (A-specific), EC 1.3.1.9
   8-methyl-trans-dec-2-enoyl-ACP + H+ + NADH => 8-methyl-decanoyl-ACP + NAD+  (cytosol)
   Genes: Streptomyces_massiliensis_AP10.RAST.CDS.4280

61. 6-methyl-trans-oct-2-enoyl-ACPNAD+ oxidoreductase (A-specific), EC 1.3.1.9
   6-methyl-trans-oct-2-enoyl-ACP + H+ + NADH => 6-methyl-octanoyl-ACP + NAD+  (cytosol)
   Genes: Streptomyces_massiliensis_AP10.RAST.CDS.4280

62. 4-methyl-trans-hex-2-enoyl-ACPNAD+ oxidoreductase (A-specific), EC 1.3.1.9
   4-methyl-trans-hex-2-enoyl-ACP + H+ + NADH => 4-methyl-hexanoyl-ACP + NAD+  (cytosol)
   Genes: Streptomyces_massiliensis_AP10.RAST.CDS.4280

63. enoyl-[acyl-carrier-protein] reductase (NADH) (n-C10:0), EC 1.3.1.9
   H+ + NADH + trans-Dec-2-enoyl-[acyl-carrier protein] => Decanoyl-ACP (n-C10:0ACP) + NAD+  (cytosol)
   Genes: Streptomyces_massiliensis_AP10.RAST.CDS.4280

64. 3-oxoacyl-[acyl-carrier-protein] synthase (n-C12:0), EC 2.3.1.41
   Decanoyl-ACP (n-C10:0ACP) + H+ + Malonyl-[acyl-carrier protein] => 3-Oxododecanoyl-[acyl-carrier protein] + acyl carrier protein + CO2  (cytosol)
   Genes: (Streptomyces_massiliensis_AP10.RAST.CDS.6031 or Streptomyces_massiliensis_AP10.RAST.CDS.1907 or Streptomyces_massiliensis_AP10.RAST.CDS.1898 or Streptomyces_massiliensis_AP10.RAST.CDS.4538 or Streptomyces_massiliensis_AP10.RAST.CDS.6330 or Streptomyces_massiliensis_AP10.RAST.CDS.6327) and (Streptomyces_massiliensis_AP10.RAST.CDS.4523 or Streptomyces_massiliensis_AP10.RAST.CDS.6797 or Streptomyces_massiliensis_AP10.RAST.CDS.7219 or Streptomyces_massiliensis_AP10.RAST.CDS.1356 or Streptomyces_massiliensis_AP10.RAST.CDS.6329)

65. 3-oxoacyl-[acyl-carrier-protein] reductase (n-C12:0), EC 1.1.1.100
   3-Oxododecanoyl-[acyl-carrier protein] + H+ + NADPH <=> (R)-3-Hydroxydodecanoyl-[acyl-carrier protein] + NADP+  (cytosol)
   Genes: Streptomyces_massiliensis_AP10.RAST.CDS.375 or Streptomyces_massiliensis_AP10.RAST.CDS.4406 or Streptomyces_massiliensis_AP10.RAST.CDS.2823 or Streptomyces_massiliensis_AP10.RAST.CDS.5622 or Streptomyces_massiliensis_AP10.RAST.CDS.6686 or Streptomyces_massiliensis_AP10.RAST.CDS.3761 or Streptomyces_massiliensis_AP10.RAST.CDS.3539 or Streptomyces_massiliensis_AP10.RAST.CDS.3640 or Streptomyces_massiliensis_AP10.RAST.CDS.820 or Streptomyces_massiliensis_AP10.RAST.CDS.6343 or Streptomyces_massiliensis_AP10.RAST.CDS.89 or Streptomyces_massiliensis_AP10.RAST.CDS.2472 or Streptomyces_massiliensis_AP10.RAST.CDS.6909 or Streptomyces_massiliensis_AP10.RAST.CDS.4329 or Streptomyces_massiliensis_AP10.RAST.CDS.3639 or Streptomyces_massiliensis_AP10.RAST.CDS.1696 or Streptomyces_massiliensis_AP10.RAST.CDS.4407 or Streptomyces_massiliensis_AP10.RAST.CDS.6468 or Streptomyces_massiliensis_AP10.RAST.CDS.2946 or Streptomyces_massiliensis_AP10.RAST.CDS.2155 or Streptomyces_massiliensis_AP10.RAST.CDS.6348 or Streptomyces_massiliensis_AP10.RAST.CDS.6362 or Streptomyces_massiliensis_AP10.RAST.CDS.2708 or Streptomyces_massiliensis_AP10.RAST.CDS.6363

66. enoyl-[acyl-carrier-protein] reductase (NADPH) (n-C10:0), EC 1.3.1.10
   H+ + NADPH + trans-Dec-2-enoyl-[acyl-carrier protein] => Decanoyl-ACP (n-C10:0ACP) + NADP+  (cytosol)
   Genes: Streptomyces_massiliensis_AP10.RAST.CDS.2855

67. 10mtundec2eACP[c][e]:nad[c]P+ oxidoreductase (A-specific), EC 1.3.1.10
   10-methyl-trans-undec-2-enoyl-ACP + H+ + NADPH => 10-methyl-undecanoyl-ACP + NADP+  (cytosol)
   Genes: Streptomyces_massiliensis_AP10.RAST.CDS.2855

68. 10-methyl-undecanoyl-ACPmalonyl-[acyl-carrier-protein] C-acyltransferase (decarboxylating), EC 2.3.1.41
   10-methyl-undecanoyl-ACP + H+ + Malonyl-[acyl-carrier protein] => 12-methyl-3-oxo-tridecanoyl-ACP + acyl carrier protein + CO2  (cytosol)
   Genes: (Streptomyces_massiliensis_AP10.RAST.CDS.7219 or Streptomyces_massiliensis_AP10.RAST.CDS.6797 or Streptomyces_massiliensis_AP10.RAST.CDS.1356 or Streptomyces_massiliensis_AP10.RAST.CDS.6329 or Streptomyces_massiliensis_AP10.RAST.CDS.4523) and (Streptomyces_massiliensis_AP10.RAST.CDS.4538 or Streptomyces_massiliensis_AP10.RAST.CDS.6330 or Streptomyces_massiliensis_AP10.RAST.CDS.6327 or Streptomyces_massiliensis_AP10.RAST.CDS.1907 or Streptomyces_massiliensis_AP10.RAST.CDS.6031 or Streptomyces_massiliensis_AP10.RAST.CDS.1898)

69. 12-methyl-3-oxo-tridecanoyl-ACPNADP+ oxidoreductase, EC 1.1.1.100
   12-methyl-3-oxo-tridecanoyl-ACP + H+ + NADPH <=> 12-methyl-3-hydroxy-tridecanoyl-ACP + NADP+  (cytosol)
   Genes: Streptomyces_massiliensis_AP10.RAST.CDS.6686 or Streptomyces_massiliensis_AP10.RAST.CDS.4406 or Streptomyces_massiliensis_AP10.RAST.CDS.375 or Streptomyces_massiliensis_AP10.RAST.CDS.2823 or Streptomyces_massiliensis_AP10.RAST.CDS.5622 or Streptomyces_massiliensis_AP10.RAST.CDS.3761 or Streptomyces_massiliensis_AP10.RAST.CDS.3539 or Streptomyces_massiliensis_AP10.RAST.CDS.820 or Streptomyces_massiliensis_AP10.RAST.CDS.3640 or Streptomyces_massiliensis_AP10.RAST.CDS.3639 or Streptomyces_massiliensis_AP10.RAST.CDS.4329 or Streptomyces_massiliensis_AP10.RAST.CDS.4407 or Streptomyces_massiliensis_AP10.RAST.CDS.1696 or Streptomyces_massiliensis_AP10.RAST.CDS.6343 or Streptomyces_massiliensis_AP10.RAST.CDS.89 or Streptomyces_massiliensis_AP10.RAST.CDS.6909 or Streptomyces_massiliensis_AP10.RAST.CDS.2472 or Streptomyces_massiliensis_AP10.RAST.CDS.6348 or Streptomyces_massiliensis_AP10.RAST.CDS.6362 or Streptomyces_massiliensis_AP10.RAST.CDS.2708 or Streptomyces_massiliensis_AP10.RAST.CDS.6363 or Streptomyces_massiliensis_AP10.RAST.CDS.6468 or Streptomyces_massiliensis_AP10.RAST.CDS.2946 or Streptomyces_massiliensis_AP10.RAST.CDS.2155

70. 10-methyl-trans-undec-2-enoyl-ACPNAD+ oxidoreductase (A-specific), EC 1.3.1.9
   10-methyl-trans-undec-2-enoyl-ACP + H+ + NADH => 10-methyl-undecanoyl-ACP + NAD+  (cytosol)
   Genes: Streptomyces_massiliensis_AP10.RAST.CDS.4280

71. enoyl-[acyl-carrier-protein] reductase (NADH) (n-C12:0), EC 1.3.1.9
   H+ + NADH + trans-Dodec-2-enoyl-[acyl-carrier protein] => Dodecanoyl-ACP (n-C12:0ACP) + NAD+  (cytosol)
   Genes: Streptomyces_massiliensis_AP10.RAST.CDS.4280

72. 3-oxoacyl-[acyl-carrier-protein] synthase (n-C14:0), EC 2.3.1.41
   Dodecanoyl-ACP (n-C12:0ACP) + H+ + Malonyl-[acyl-carrier protein] => 3-Oxotetradecanoyl-[acyl-carrier protein] + acyl carrier protein + CO2  (cytosol)
   Genes: (Streptomyces_massiliensis_AP10.RAST.CDS.4523 or Streptomyces_massiliensis_AP10.RAST.CDS.1356 or Streptomyces_massiliensis_AP10.RAST.CDS.7219 or Streptomyces_massiliensis_AP10.RAST.CDS.6797 or Streptomyces_massiliensis_AP10.RAST.CDS.6329) and (Streptomyces_massiliensis_AP10.RAST.CDS.6327 or Streptomyces_massiliensis_AP10.RAST.CDS.6330 or Streptomyces_massiliensis_AP10.RAST.CDS.4538 or Streptomyces_massiliensis_AP10.RAST.CDS.1898 or Streptomyces_massiliensis_AP10.RAST.CDS.1907 or Streptomyces_massiliensis_AP10.RAST.CDS.6031)

73. 3-oxoacyl-[acyl-carrier-protein] reductase (n-C14:0), EC 1.1.1.100
   3-Oxotetradecanoyl-[acyl-carrier protein] + H+ + NADPH <=> (R)-3-Hydroxytetradecanoyl-[acyl-carrier protein] + NADP+  (cytosol)
   Genes: Streptomyces_massiliensis_AP10.RAST.CDS.3539 or Streptomyces_massiliensis_AP10.RAST.CDS.820 or Streptomyces_massiliensis_AP10.RAST.CDS.3640 or Streptomyces_massiliensis_AP10.RAST.CDS.3761 or Streptomyces_massiliensis_AP10.RAST.CDS.2823 or Streptomyces_massiliensis_AP10.RAST.CDS.5622 or Streptomyces_massiliensis_AP10.RAST.CDS.375 or Streptomyces_massiliensis_AP10.RAST.CDS.4406 or Streptomyces_massiliensis_AP10.RAST.CDS.6686 or Streptomyces_massiliensis_AP10.RAST.CDS.2946 or Streptomyces_massiliensis_AP10.RAST.CDS.6468 or Streptomyces_massiliensis_AP10.RAST.CDS.2155 or Streptomyces_massiliensis_AP10.RAST.CDS.6362 or Streptomyces_massiliensis_AP10.RAST.CDS.2708 or Streptomyces_massiliensis_AP10.RAST.CDS.6363 or Streptomyces_massiliensis_AP10.RAST.CDS.6348 or Streptomyces_massiliensis_AP10.RAST.CDS.89 or Streptomyces_massiliensis_AP10.RAST.CDS.6909 or Streptomyces_massiliensis_AP10.RAST.CDS.2472 or Streptomyces_massiliensis_AP10.RAST.CDS.6343 or Streptomyces_massiliensis_AP10.RAST.CDS.4329 or Streptomyces_massiliensis_AP10.RAST.CDS.3639 or Streptomyces_massiliensis_AP10.RAST.CDS.4407 or Streptomyces_massiliensis_AP10.RAST.CDS.1696

74. enoyl-[acyl-carrier-protein] reductase (NADPH) (n-C12:0), EC 1.3.1.10
   H+ + NADPH + trans-Dodec-2-enoyl-[acyl-carrier protein] => Dodecanoyl-ACP (n-C12:0ACP) + NADP+  (cytosol)
   Genes: Streptomyces_massiliensis_AP10.RAST.CDS.2855

75. 12mttritec2eACP[c][e]:nad[c]P+ oxidoreductase (A-specific), EC 1.3.1.10
   12-methyl-trans-tridec-2-enoyl-ACP + H+ + NADPH => 12-methyl-tridecanoyl-ACP + NADP+  (cytosol)
   Genes: Streptomyces_massiliensis_AP10.RAST.CDS.2855

76. 12-methyl-tridecanoyl-ACPmalonyl-[acyl-carrier-protein] C-acyltransferase (decarboxylating), EC 2.3.1.41
   12-methyl-tridecanoyl-ACP + H+ + Malonyl-[acyl-carrier protein] => 14-methyl-3-oxo-pentadecanoyl-ACP + acyl carrier protein + CO2  (cytosol)
   Genes: (Streptomyces_massiliensis_AP10.RAST.CDS.4523 or Streptomyces_massiliensis_AP10.RAST.CDS.6797 or Streptomyces_massiliensis_AP10.RAST.CDS.7219 or Streptomyces_massiliensis_AP10.RAST.CDS.1356 or Streptomyces_massiliensis_AP10.RAST.CDS.6329) and (Streptomyces_massiliensis_AP10.RAST.CDS.4538 or Streptomyces_massiliensis_AP10.RAST.CDS.6327 or Streptomyces_massiliensis_AP10.RAST.CDS.6330 or Streptomyces_massiliensis_AP10.RAST.CDS.1907 or Streptomyces_massiliensis_AP10.RAST.CDS.6031 or Streptomyces_massiliensis_AP10.RAST.CDS.1898)

77. 14-methyl-3-oxo-pentadecanoyl-ACPNADP+ oxidoreductase, EC 1.1.1.100
   14-methyl-3-oxo-pentadecanoyl-ACP + H+ + NADPH <=> 14-methyl-3-hydroxy-pentadecanoyl-ACP + NADP+  (cytosol)
   Genes: Streptomyces_massiliensis_AP10.RAST.CDS.2155 or Streptomyces_massiliensis_AP10.RAST.CDS.6468 or Streptomyces_massiliensis_AP10.RAST.CDS.2946 or Streptomyces_massiliensis_AP10.RAST.CDS.6348 or Streptomyces_massiliensis_AP10.RAST.CDS.6363 or Streptomyces_massiliensis_AP10.RAST.CDS.2708 or Streptomyces_massiliensis_AP10.RAST.CDS.6362 or Streptomyces_massiliensis_AP10.RAST.CDS.6343 or Streptomyces_massiliensis_AP10.RAST.CDS.2472 or Streptomyces_massiliensis_AP10.RAST.CDS.6909 or Streptomyces_massiliensis_AP10.RAST.CDS.89 or Streptomyces_massiliensis_AP10.RAST.CDS.1696 or Streptomyces_massiliensis_AP10.RAST.CDS.4407 or Streptomyces_massiliensis_AP10.RAST.CDS.4329 or Streptomyces_massiliensis_AP10.RAST.CDS.3639 or Streptomyces_massiliensis_AP10.RAST.CDS.3761 or Streptomyces_massiliensis_AP10.RAST.CDS.3640 or Streptomyces_massiliensis_AP10.RAST.CDS.820 or Streptomyces_massiliensis_AP10.RAST.CDS.3539 or Streptomyces_massiliensis_AP10.RAST.CDS.4406 or Streptomyces_massiliensis_AP10.RAST.CDS.375 or Streptomyces_massiliensis_AP10.RAST.CDS.5622 or Streptomyces_massiliensis_AP10.RAST.CDS.2823 or Streptomyces_massiliensis_AP10.RAST.CDS.6686

78. 12-methyl-trans-tridec-2-enoyl-ACPNAD+ oxidoreductase (A-specific), EC 1.3.1.9
   12-methyl-trans-tridec-2-enoyl-ACP + H+ + NADH => 12-methyl-tridecanoyl-ACP + NAD+  (cytosol)
   Genes: Streptomyces_massiliensis_AP10.RAST.CDS.4280

79. enoyl-[acyl-carrier-protein] reductase (NADH) (n-C14:0), EC 1.3.1.9
   H+ + NADH + trans-Tetradec-2-enoyl-[acyl-carrier protein] => Myristoyl-ACP (n-C14:0ACP) + NAD+  (cytosol)
   Genes: Streptomyces_massiliensis_AP10.RAST.CDS.4280

80. 3-oxoacyl-[acyl-carrier-protein] synthase (n-C16:0), EC 2.3.1.41
   H+ + Malonyl-[acyl-carrier protein] + Myristoyl-ACP (n-C14:0ACP) => 3-Oxohexadecanoyl-[acyl-carrier protein] + acyl carrier protein + CO2  (cytosol)
   Genes: (Streptomyces_massiliensis_AP10.RAST.CDS.4538 or Streptomyces_massiliensis_AP10.RAST.CDS.6330 or Streptomyces_massiliensis_AP10.RAST.CDS.6327 or Streptomyces_massiliensis_AP10.RAST.CDS.6031 or Streptomyces_massiliensis_AP10.RAST.CDS.1907 or Streptomyces_massiliensis_AP10.RAST.CDS.1898) and (Streptomyces_massiliensis_AP10.RAST.CDS.7219 or Streptomyces_massiliensis_AP10.RAST.CDS.6797 or Streptomyces_massiliensis_AP10.RAST.CDS.1356 or Streptomyces_massiliensis_AP10.RAST.CDS.6329 or Streptomyces_massiliensis_AP10.RAST.CDS.4523)

81. 3-oxoacyl-[acyl-carrier-protein] reductase (n-C16:0), EC 1.1.1.100
   3-Oxohexadecanoyl-[acyl-carrier protein] + H+ + NADPH <=> R-3-hydroxypalmitoyl-[acyl-carrier protein] + NADP+  (cytosol)
   Genes: Streptomyces_massiliensis_AP10.RAST.CDS.2946 or Streptomyces_massiliensis_AP10.RAST.CDS.6468 or Streptomyces_massiliensis_AP10.RAST.CDS.2155 or Streptomyces_massiliensis_AP10.RAST.CDS.6362 or Streptomyces_massiliensis_AP10.RAST.CDS.2708 or Streptomyces_massiliensis_AP10.RAST.CDS.6363 or Streptomyces_massiliensis_AP10.RAST.CDS.6348 or Streptomyces_massiliensis_AP10.RAST.CDS.89 or Streptomyces_massiliensis_AP10.RAST.CDS.6909 or Streptomyces_massiliensis_AP10.RAST.CDS.2472 or Streptomyces_massiliensis_AP10.RAST.CDS.6343 or Streptomyces_massiliensis_AP10.RAST.CDS.4329 or Streptomyces_massiliensis_AP10.RAST.CDS.3639 or Streptomyces_massiliensis_AP10.RAST.CDS.1696 or Streptomyces_massiliensis_AP10.RAST.CDS.4407 or Streptomyces_massiliensis_AP10.RAST.CDS.3539 or Streptomyces_massiliensis_AP10.RAST.CDS.820 or Streptomyces_massiliensis_AP10.RAST.CDS.3640 or Streptomyces_massiliensis_AP10.RAST.CDS.3761 or Streptomyces_massiliensis_AP10.RAST.CDS.2823 or Streptomyces_massiliensis_AP10.RAST.CDS.5622 or Streptomyces_massiliensis_AP10.RAST.CDS.375 or Streptomyces_massiliensis_AP10.RAST.CDS.4406 or Streptomyces_massiliensis_AP10.RAST.CDS.6686

82. enoyl-[acyl-carrier-protein] reductase (NADPH) (n-C14:0), EC 1.3.1.10
   H+ + NADPH + trans-Tetradec-2-enoyl-[acyl-carrier protein] => Myristoyl-ACP (n-C14:0ACP) + NADP+  (cytosol)
   Genes: Streptomyces_massiliensis_AP10.RAST.CDS.2855

83. 14mtpentdec2eACP[c][e]:nad[c]P+ oxidoreductase (A-specific), EC 1.3.1.10
   14-methyl-trans-pentadec-2-enoyl-ACP + H+ + NADPH => 14-methyl-pentadecanoyl-ACP + NADP+  (cytosol)
   Genes: Streptomyces_massiliensis_AP10.RAST.CDS.2855

84. 14-methyl-trans-pentadec-2-enoyl-ACPNAD+ oxidoreductase (A-specific), EC 1.3.1.9
   14-methyl-trans-pentadec-2-enoyl-ACP + H+ + NADH => 14-methyl-pentadecanoyl-ACP + NAD+  (cytosol)
   Genes: Streptomyces_massiliensis_AP10.RAST.CDS.4280

85. enoyl-[acyl-carrier-protein] reductase (NADH) (n-C16:0), EC 1.3.1.9
   H+ + NADH + trans-Hexadec-2-enoyl-[acyl-carrier protein] => NAD+ + Palmitoyl-ACP (n-C16:0ACP)  (cytosol)
   Genes: Streptomyces_massiliensis_AP10.RAST.CDS.4280

86. 3-oxoacyl-[acyl-carrier-protein] synthase (n-C18:0), EC 2.3.1.41
   H+ + Malonyl-[acyl-carrier protein] + Palmitoyl-ACP (n-C16:0ACP) => 3-Oxooctadecanoyl-[acyl-carrier protein] + acyl carrier protein + CO2  (cytosol)
   Genes: (Streptomyces_massiliensis_AP10.RAST.CDS.1907 or Streptomyces_massiliensis_AP10.RAST.CDS.6031 or Streptomyces_massiliensis_AP10.RAST.CDS.1898 or Streptomyces_massiliensis_AP10.RAST.CDS.4538 or Streptomyces_massiliensis_AP10.RAST.CDS.6330 or Streptomyces_massiliensis_AP10.RAST.CDS.6327) and (Streptomyces_massiliensis_AP10.RAST.CDS.4523 or Streptomyces_massiliensis_AP10.RAST.CDS.7219 or Streptomyces_massiliensis_AP10.RAST.CDS.1356 or Streptomyces_massiliensis_AP10.RAST.CDS.6797 or Streptomyces_massiliensis_AP10.RAST.CDS.6329)

87. 3-oxoacyl-[acyl-carrier-protein] reductase (n-C18:0), EC 1.1.1.100
   3-Oxooctadecanoyl-[acyl-carrier protein] + H+ + NADPH <=> (R)-3-Hydroxyoctadecanoyl-[acyl-carrier protein] + NADP+  (cytosol)
   Genes: Streptomyces_massiliensis_AP10.RAST.CDS.6343 or Streptomyces_massiliensis_AP10.RAST.CDS.2472 or Streptomyces_massiliensis_AP10.RAST.CDS.6909 or Streptomyces_massiliensis_AP10.RAST.CDS.89 or Streptomyces_massiliensis_AP10.RAST.CDS.4407 or Streptomyces_massiliensis_AP10.RAST.CDS.1696 or Streptomyces_massiliensis_AP10.RAST.CDS.3639 or Streptomyces_massiliensis_AP10.RAST.CDS.4329 or Streptomyces_massiliensis_AP10.RAST.CDS.2155 or Streptomyces_massiliensis_AP10.RAST.CDS.6468 or Streptomyces_massiliensis_AP10.RAST.CDS.2946 or Streptomyces_massiliensis_AP10.RAST.CDS.6348 or Streptomyces_massiliensis_AP10.RAST.CDS.6363 or Streptomyces_massiliensis_AP10.RAST.CDS.2708 or Streptomyces_massiliensis_AP10.RAST.CDS.6362 or Streptomyces_massiliensis_AP10.RAST.CDS.375 or Streptomyces_massiliensis_AP10.RAST.CDS.4406 or Streptomyces_massiliensis_AP10.RAST.CDS.5622 or Streptomyces_massiliensis_AP10.RAST.CDS.2823 or Streptomyces_massiliensis_AP10.RAST.CDS.6686 or Streptomyces_massiliensis_AP10.RAST.CDS.3761 or Streptomyces_massiliensis_AP10.RAST.CDS.3640 or Streptomyces_massiliensis_AP10.RAST.CDS.820 or Streptomyces_massiliensis_AP10.RAST.CDS.3539

88. enoyl-[acyl-carrier-protein] reductase (NADPH) (n-C16:0), EC 1.3.1.10
   H+ + NADPH + trans-Hexadec-2-enoyl-[acyl-carrier protein] => NADP+ + Palmitoyl-ACP (n-C16:0ACP)  (cytosol)
   Genes: Streptomyces_massiliensis_AP10.RAST.CDS.2855

89. enoyl-[acyl-carrier-protein] reductase (NADH) (n-C18:0), EC 1.3.1.9
   H+ + NADH + trans-octadec-2-enoyl-[acyl-carrier protein] => NAD+ + Octadecanoyl-ACP (n-C18:0ACP)  (cytosol)
   Genes: Streptomyces_massiliensis_AP10.RAST.CDS.4280

90. enoyl-[acyl-carrier-protein] reductase (NADPH) (n-C18:0), EC 1.3.1.10
   H+ + NADPH + trans-octadec-2-enoyl-[acyl-carrier protein] => NADP+ + Octadecanoyl-ACP (n-C18:0ACP)  (cytosol)
   Genes: Streptomyces_massiliensis_AP10.RAST.CDS.2855

91. enoyl-[acyl-carrier-protein] reductase (NADH) (n-C4:0), EC 1.3.1.9
   But-2-enoyl-[acyl-carrier protein] + H+ + NADH => Butyryl-ACP (n-C4:0ACP) + NAD+  (cytosol)
   Genes: Streptomyces_massiliensis_AP10.RAST.CDS.4280

92. 3-oxoacyl-[acyl-carrier-protein] synthase (n-C6:0), EC 2.3.1.41
   Butyryl-ACP (n-C4:0ACP) + H+ + Malonyl-[acyl-carrier protein] => 3-Oxohexanoyl-[acyl-carrier protein] + acyl carrier protein + CO2  (cytosol)
   Genes: (Streptomyces_massiliensis_AP10.RAST.CDS.1898 or Streptomyces_massiliensis_AP10.RAST.CDS.1907 or Streptomyces_massiliensis_AP10.RAST.CDS.6031 or Streptomyces_massiliensis_AP10.RAST.CDS.6327 or Streptomyces_massiliensis_AP10.RAST.CDS.6330 or Streptomyces_massiliensis_AP10.RAST.CDS.4538) and (Streptomyces_massiliensis_AP10.RAST.CDS.6329 or Streptomyces_massiliensis_AP10.RAST.CDS.6797 or Streptomyces_massiliensis_AP10.RAST.CDS.7219 or Streptomyces_massiliensis_AP10.RAST.CDS.1356 or Streptomyces_massiliensis_AP10.RAST.CDS.4523)

93. 3-oxoacyl-[acyl-carrier-protein] reductase (n-C6:0), EC 1.1.1.100
   3-Oxohexanoyl-[acyl-carrier protein] + H+ + NADPH <=> (R)-3-Hydroxyhexanoyl-[acyl-carrier protein] + NADP+  (cytosol)
   Genes: Streptomyces_massiliensis_AP10.RAST.CDS.89 or Streptomyces_massiliensis_AP10.RAST.CDS.6909 or Streptomyces_massiliensis_AP10.RAST.CDS.2472 or Streptomyces_massiliensis_AP10.RAST.CDS.6343 or Streptomyces_massiliensis_AP10.RAST.CDS.3639 or Streptomyces_massiliensis_AP10.RAST.CDS.4329 or Streptomyces_massiliensis_AP10.RAST.CDS.1696 or Streptomyces_massiliensis_AP10.RAST.CDS.4407 or Streptomyces_massiliensis_AP10.RAST.CDS.6468 or Streptomyces_massiliensis_AP10.RAST.CDS.2946 or Streptomyces_massiliensis_AP10.RAST.CDS.2155 or Streptomyces_massiliensis_AP10.RAST.CDS.2708 or Streptomyces_massiliensis_AP10.RAST.CDS.6362 or Streptomyces_massiliensis_AP10.RAST.CDS.6363 or Streptomyces_massiliensis_AP10.RAST.CDS.6348 or Streptomyces_massiliensis_AP10.RAST.CDS.2823 or Streptomyces_massiliensis_AP10.RAST.CDS.5622 or Streptomyces_massiliensis_AP10.RAST.CDS.375 or Streptomyces_massiliensis_AP10.RAST.CDS.4406 or Streptomyces_massiliensis_AP10.RAST.CDS.6686 or Streptomyces_massiliensis_AP10.RAST.CDS.3539 or Streptomyces_massiliensis_AP10.RAST.CDS.3640 or Streptomyces_massiliensis_AP10.RAST.CDS.820 or Streptomyces_massiliensis_AP10.RAST.CDS.3761

94. enoyl-[acyl-carrier-protein] reductase (NADPH) (n-C4:0), EC 1.3.1.10
   But-2-enoyl-[acyl-carrier protein] + H+ + NADPH => Butyryl-ACP (n-C4:0ACP) + NADP+  (cytosol)
   Genes: Streptomyces_massiliensis_AP10.RAST.CDS.2855

95. 4mtpent2eACP[c][e]:nad[c]P+ oxidoreductase (A-specific), EC 1.3.1.10
   4-methyl-trans-pent-2-enoyl-ACP + H+ + NADPH => 4-methyl-pentanoyl-ACP + NADP+  (cytosol)
   Genes: Streptomyces_massiliensis_AP10.RAST.CDS.2855

96. 4-methyl-pentanoyl-ACPmalonyl-[acyl-carrier-protein] C-acyltransferase (decarboxylating), EC 2.3.1.41
   4-methyl-pentanoyl-ACP + H+ + Malonyl-[acyl-carrier protein] => 6-methyl-3-oxo-heptanoyl-ACP + acyl carrier protein + CO2  (cytosol)
   Genes: (Streptomyces_massiliensis_AP10.RAST.CDS.6031 or Streptomyces_massiliensis_AP10.RAST.CDS.1907 or Streptomyces_massiliensis_AP10.RAST.CDS.1898 or Streptomyces_massiliensis_AP10.RAST.CDS.4538 or Streptomyces_massiliensis_AP10.RAST.CDS.6330 or Streptomyces_massiliensis_AP10.RAST.CDS.6327) and (Streptomyces_massiliensis_AP10.RAST.CDS.6329 or Streptomyces_massiliensis_AP10.RAST.CDS.7219 or Streptomyces_massiliensis_AP10.RAST.CDS.6797 or Streptomyces_massiliensis_AP10.RAST.CDS.1356 or Streptomyces_massiliensis_AP10.RAST.CDS.4523)

97. 6-methyl-3-oxo-heptanoyl-ACPNADP+ oxidoreductase, EC 1.1.1.100
   6-methyl-3-oxo-heptanoyl-ACP + H+ + NADPH <=> 6-methyl-3-hydroxy-heptanoyl-ACP + NADP+  (cytosol)
   Genes: Streptomyces_massiliensis_AP10.RAST.CDS.3639 or Streptomyces_massiliensis_AP10.RAST.CDS.4329 or Streptomyces_massiliensis_AP10.RAST.CDS.4407 or Streptomyces_massiliensis_AP10.RAST.CDS.1696 or Streptomyces_massiliensis_AP10.RAST.CDS.89 or Streptomyces_massiliensis_AP10.RAST.CDS.2472 or Streptomyces_massiliensis_AP10.RAST.CDS.6909 or Streptomyces_massiliensis_AP10.RAST.CDS.6343 or Streptomyces_massiliensis_AP10.RAST.CDS.2708 or Streptomyces_massiliensis_AP10.RAST.CDS.6362 or Streptomyces_massiliensis_AP10.RAST.CDS.6363 or Streptomyces_massiliensis_AP10.RAST.CDS.6348 or Streptomyces_massiliensis_AP10.RAST.CDS.6468 or Streptomyces_massiliensis_AP10.RAST.CDS.2946 or Streptomyces_massiliensis_AP10.RAST.CDS.2155 or Streptomyces_massiliensis_AP10.RAST.CDS.6686 or Streptomyces_massiliensis_AP10.RAST.CDS.2823 or Streptomyces_massiliensis_AP10.RAST.CDS.5622 or Streptomyces_massiliensis_AP10.RAST.CDS.4406 or Streptomyces_massiliensis_AP10.RAST.CDS.375 or Streptomyces_massiliensis_AP10.RAST.CDS.3539 or Streptomyces_massiliensis_AP10.RAST.CDS.3640 or Streptomyces_massiliensis_AP10.RAST.CDS.820 or Streptomyces_massiliensis_AP10.RAST.CDS.3761

98. 4-methyl-trans-pent-2-enoyl-ACPNAD+ oxidoreductase (A-specific), EC 1.3.1.9
   4-methyl-trans-pent-2-enoyl-ACP + H+ + NADH => 4-methyl-pentanoyl-ACP + NAD+  (cytosol)
   Genes: Streptomyces_massiliensis_AP10.RAST.CDS.4280

99. enoyl-[acyl-carrier-protein] reductase (NADH) (n-C6:0), EC 1.3.1.9
   H+ + NADH + trans-Hex-2-enoyl-[acyl-carrier protein] => Hexanoyl-ACP (n-C6:0ACP) + NAD+  (cytosol)
   Genes: Streptomyces_massiliensis_AP10.RAST.CDS.4280

100. 3-oxoacyl-[acyl-carrier-protein] synthase (n-C8:0), EC 2.3.1.41
   H+ + Hexanoyl-ACP (n-C6:0ACP) + Malonyl-[acyl-carrier protein] => 3-Oxooctanoyl-[acyl-carrier protein] + acyl carrier protein + CO2  (cytosol)
   Genes: (Streptomyces_massiliensis_AP10.RAST.CDS.6327 or Streptomyces_massiliensis_AP10.RAST.CDS.6330 or Streptomyces_massiliensis_AP10.RAST.CDS.4538 or Streptomyces_massiliensis_AP10.RAST.CDS.1898 or Streptomyces_massiliensis_AP10.RAST.CDS.6031 or Streptomyces_massiliensis_AP10.RAST.CDS.1907) and (Streptomyces_massiliensis_AP10.RAST.CDS.6329 or Streptomyces_massiliensis_AP10.RAST.CDS.7219 or Streptomyces_massiliensis_AP10.RAST.CDS.6797 or Streptomyces_massiliensis_AP10.RAST.CDS.1356 or Streptomyces_massiliensis_AP10.RAST.CDS.4523)

101. 3-oxoacyl-[acyl-carrier-protein] reductase (n-C8:0), EC 1.1.1.100
   3-Oxooctanoyl-[acyl-carrier protein] + H+ + NADPH <=> (R)-3-Hydroxyoctanoyl-[acyl-carrier protein] + NADP+  (cytosol)
   Genes: Streptomyces_massiliensis_AP10.RAST.CDS.3639 or Streptomyces_massiliensis_AP10.RAST.CDS.4329 or Streptomyces_massiliensis_AP10.RAST.CDS.1696 or Streptomyces_massiliensis_AP10.RAST.CDS.4407 or Streptomyces_massiliensis_AP10.RAST.CDS.6343 or Streptomyces_massiliensis_AP10.RAST.CDS.89 or Streptomyces_massiliensis_AP10.RAST.CDS.6909 or Streptomyces_massiliensis_AP10.RAST.CDS.2472 or Streptomyces_massiliensis_AP10.RAST.CDS.6348 or Streptomyces_massiliensis_AP10.RAST.CDS.2708 or Streptomyces_massiliensis_AP10.RAST.CDS.6362 or Streptomyces_massiliensis_AP10.RAST.CDS.6363 or Streptomyces_massiliensis_AP10.RAST.CDS.6468 or Streptomyces_massiliensis_AP10.RAST.CDS.2946 or Streptomyces_massiliensis_AP10.RAST.CDS.2155 or Streptomyces_massiliensis_AP10.RAST.CDS.6686 or Streptomyces_massiliensis_AP10.RAST.CDS.375 or Streptomyces_massiliensis_AP10.RAST.CDS.4406 or Streptomyces_massiliensis_AP10.RAST.CDS.2823 or Streptomyces_massiliensis_AP10.RAST.CDS.5622 or Streptomyces_massiliensis_AP10.RAST.CDS.3761 or Streptomyces_massiliensis_AP10.RAST.CDS.3539 or Streptomyces_massiliensis_AP10.RAST.CDS.820 or Streptomyces_massiliensis_AP10.RAST.CDS.3640

102. enoyl-[acyl-carrier-protein] reductase (NADPH) (n-C6:0), EC 1.3.1.10
   H+ + NADPH + trans-Hex-2-enoyl-[acyl-carrier protein] => Hexanoyl-ACP (n-C6:0ACP) + NADP+  (cytosol)
   Genes: Streptomyces_massiliensis_AP10.RAST.CDS.2855

103. 6mthept2eACP[c][e]:nad[c]P+ oxidoreductase (A-specific), EC 1.3.1.10
   6-methyl-trans-hept-2-enoyl-ACP + H+ + NADPH => 6-methyl-heptanoyl-ACP + NADP+  (cytosol)
   Genes: Streptomyces_massiliensis_AP10.RAST.CDS.2855

104. 6-methyl-heptanoyl-ACPmalonyl-[acyl-carrier-protein] C-acyltransferase (decarboxylating), EC 2.3.1.41
   6-methyl-heptanoyl-ACP + H+ + Malonyl-[acyl-carrier protein] => 8-methyl-3-oxo-nonanoyl-ACP + acyl carrier protein + CO2  (cytosol)
   Genes: (Streptomyces_massiliensis_AP10.RAST.CDS.6329 or Streptomyces_massiliensis_AP10.RAST.CDS.1356 or Streptomyces_massiliensis_AP10.RAST.CDS.7219 or Streptomyces_massiliensis_AP10.RAST.CDS.6797 or Streptomyces_massiliensis_AP10.RAST.CDS.4523) and (Streptomyces_massiliensis_AP10.RAST.CDS.6031 or Streptomyces_massiliensis_AP10.RAST.CDS.1907 or Streptomyces_massiliensis_AP10.RAST.CDS.1898 or Streptomyces_massiliensis_AP10.RAST.CDS.4538 or Streptomyces_massiliensis_AP10.RAST.CDS.6327 or Streptomyces_massiliensis_AP10.RAST.CDS.6330)